CDP-diacylglycerol biosynthesis in Roseivivax isoporae LMG 25204

Class: Phospholipid metabolism. Proteins placed by automatic annotation (unreviewed entries).

Sub-pathway: CDP-diacylglycerol from sn-glycerol 3-phosphate
Step 1 of 3: glycerol-3-phosphate 1-O-acyltransferase (EC 2.3.1.15). Genes: RISW2_20020 (X7FD06)
  sn-glycerol 3-phosphate + an acyl-CoA = a 1-acyl-sn-glycero-3-phosphate + CoA [RHEA:15325]
Step 3 of 3: phosphatidate cytidylyltransferase (EC 2.7.7.41). Genes: RISW2_08020 (X7FDA3)
  a 1,2-diacyl-sn-glycero-3-phosphate + CTP + H(+) = a CDP-1,2-diacyl-sn-glycerol + diphosphate [RHEA:16229]
